Novobiocin biosynthesis - Vreelandella titanicae
KEGG pathway htt00401
Organism: Vreelandella titanicae (Prokaryotes > Bacteria > other Gammaproteobacteria > Vreelandella)
Genes are placed on KEGG's reference pathway by orthology. The organism may not use every step.
Only part of this genome's gene assignments is listed here.
Class: Metabolism > Biosynthesis of other secondary metabolites

Reactions
- L-Tyrosine <=> 3-(4-Hydroxyphenyl)pyruvate. L-Tyrosine + 2-Oxoglutarate <=> 3-(4-Hydroxyphenyl)pyruvate + L-Glutamate (R00734, EC 2.6.1.1, 2.6.1.9). Catalysed by aspartate aminotransferase: HZS52_15690; histidinol-phosphate aminotransferase: HZS52_00665, HZS52_09685.
- Prephenate => 3-(4-Hydroxyphenyl)pyruvate. Prephenate + NAD+ <=> 3-(4-Hydroxyphenyl)pyruvate + CO2 + NADH + H+ (R01728, EC 1.3.1.12). Catalysed by cyclohexadieny/prephenate dehydrogenase / 3-phosphoshikimate 1-carboxyvinyltransferase: HZS52_17750.
